# Pyrimidine metabolism - Octopus sinensis (East Asian common octopus)
KEGG pathway osn00240
Organism: Octopus sinensis (East Asian common octopus) (Eukaryotes > Animals > other Protostomes > Mollusks)
The steps and any description are KEGG's general ones. This genome's genes are matched to them by orthology.
Class: Metabolism > Nucleotide metabolism

Pyrimidine degradation, uracil => beta-alanine, thymine => 3-aminoisobutanoate (module M00046, complete in this genome)
(1) Uracil <=> 5,6-Dihydrouracil. 5,6-Dihydrouracil + NADP+ <=> Uracil + NADPH + H+ (R00978, EC 1.3.1.2). Catalysed by dihydropyrimidine dehydrogenase (NADP+): 115223777.
(2) 5,6-Dihydrouracil <=> 3-Ureidopropionate. 5,6-Dihydrouracil + H2O <=> 3-Ureidopropionate (R02269, EC 3.5.2.2). Catalysed by dihydropyrimidinase: 115224129.
(3) 3-Ureidopropionate => beta-Alanine. 3-Ureidopropionate + H2O <=> beta-Alanine + CO2 + Ammonia (R00905, EC 3.5.1.6). Catalysed by beta-ureidopropionase: 115229955.
(4) New starting compound: Thymine <=> (R)-5,6-Dihydrothymine. (R)-5,6-Dihydrothymine + NADP+ <=> Thymine + NADPH + H+ (R01415, EC 1.3.1.2). Catalysed by dihydropyrimidine dehydrogenase (NADP+): 115223777.
(5) (R)-5,6-Dihydrothymine <=> (R)-3-Ureidoisobutyrate. (R)-5,6-Dihydrothymine + H2O <=> (R)-3-Ureidoisobutyrate (R03055, EC 3.5.2.2). Catalysed by dihydropyrimidinase: 115224129.
(6) (R)-3-Ureidoisobutyrate => (R)-3-Amino-2-methylpropanoate. (R)-3-Ureidoisobutyrate + H2O <=> (R)-3-Amino-2-methylpropanoate + CO2 + Ammonia (R04666, EC 3.5.1.6). Catalysed by beta-ureidopropionase: 115229955.

Pyrimidine ribonucleotide biosynthesis, UMP => UDP/UTP,CDP/CTP (module M00052, complete in this genome)
(1) UMP <=> UDP. ATP + UMP <=> ADP + UDP (R00158, EC 2.7.4.14). Catalysed by UMP-CMP kinase: 115218553.
(2) UDP <=> UTP. ATP + UDP <=> ADP + UTP (R00156, EC 2.7.4.6). Catalysed by nucleoside-diphosphate kinase: 115209789, 115216739, 115224833, 115225886; adenylate/nucleoside-diphosphate kinase: 115222078.
(3) UTP => CTP. ATP + UTP + Ammonia <=> ADP + Orthophosphate + CTP (R00571, EC 6.3.4.2). Catalysed by CTP synthase: 115223177. Alternatively: ATP + UTP + L-Glutamine + H2O <=> ADP + Orthophosphate + CTP + L-Glutamate (R00573, EC 6.3.4.2). Catalysed by CTP synthase: 115223177.
(4) CTP <=> CDP. ATP + CDP <=> ADP + CTP (R00570, EC 2.7.4.6). Catalysed by nucleoside-diphosphate kinase: 115209789, 115216739, 115224833, 115225886; adenylate/nucleoside-diphosphate kinase: 115222078.

Deoxyribonucleotide biosynthesis, ADP/GDP/CDP/UDP => dATP/dGTP/dCTP/dUTP (module M00053, complete in this genome)
(1) ADP => dADP. dADP + Thioredoxin disulfide + H2O <=> Thioredoxin + ADP (R02017, EC 1.17.4.1). Catalysed by ribonucleoside-diphosphate reductase subunit M1: 115213935; ribonucleoside-diphosphate reductase subunit M2: 115210348.
(2) dADP => dATP. ATP + dADP <=> ADP + dATP (R01137, EC 2.7.4.6). Catalysed by nucleoside-diphosphate kinase: 115209789, 115216739, 115224833, 115225886; adenylate/nucleoside-diphosphate kinase: 115222078.
(3) New starting compound: GDP => dGDP. dGDP + Thioredoxin disulfide + H2O <=> GDP + Thioredoxin (R02019, EC 1.17.4.1). Catalysed by ribonucleoside-diphosphate reductase subunit M1: 115213935; ribonucleoside-diphosphate reductase subunit M2: 115210348.
(4) dGDP => dGTP. ATP + dGDP <=> ADP + dGTP (R01857, EC 2.7.4.6). Catalysed by nucleoside-diphosphate kinase: 115209789, 115216739, 115224833, 115225886; adenylate/nucleoside-diphosphate kinase: 115222078.
(5) New starting compound: CDP => dCDP. dCDP + Thioredoxin disulfide + H2O <=> Thioredoxin + CDP (R02024, EC 1.17.4.1). Catalysed by ribonucleoside-diphosphate reductase subunit M1: 115213935; ribonucleoside-diphosphate reductase subunit M2: 115210348.
(6) dCDP <=> dCTP. ATP + dCDP <=> ADP + dCTP (R02326, EC 2.7.4.6). Catalysed by nucleoside-diphosphate kinase: 115209789, 115216739, 115224833, 115225886; adenylate/nucleoside-diphosphate kinase: 115222078.
(7) New starting compound: UDP => dUDP. dUDP + Thioredoxin disulfide + H2O <=> Thioredoxin + UDP (R02018, EC 1.17.4.1). Catalysed by ribonucleoside-diphosphate reductase subunit M1: 115213935; ribonucleoside-diphosphate reductase subunit M2: 115210348.
(8) dUDP <=> dUTP. ATP + dUDP <=> ADP + dUTP (R02331, EC 2.7.4.6). Catalysed by nucleoside-diphosphate kinase: 115209789, 115216739, 115224833, 115225886; adenylate/nucleoside-diphosphate kinase: 115222078.

De novo pyrimidine biosynthesis, glutamine (+ PRPP) => UMP (module M00051, partly present)
(1) L-Glutamine => Carbamoyl phosphate. 2 ATP + L-Glutamine + HCO3- + H2O <=> 2 ADP + Orthophosphate + L-Glutamate + Carbamoyl phosphate (R00575, EC 6.3.5.5). Catalysed by carbamoyl-phosphate synthase / aspartate carbamoyltransferase / dihydroorotase: 115211025.
(2) Carbamoyl phosphate => N-Carbamoyl-L-aspartate. Carbamoyl phosphate + L-Aspartate <=> Orthophosphate + N-Carbamoyl-L-aspartate (R01397, EC 2.1.3.2). Catalysed by carbamoyl-phosphate synthase / aspartate carbamoyltransferase / dihydroorotase: 115211025.
(3) N-Carbamoyl-L-aspartate <=> (S)-Dihydroorotate. (S)-Dihydroorotate + H2O <=> N-Carbamoyl-L-aspartate (R01993, EC 3.5.2.3). Catalysed by carbamoyl-phosphate synthase / aspartate carbamoyltransferase / dihydroorotase: 115211025.
(4) (S)-Dihydroorotate <=> Orotate. (S)-Dihydroorotate + Quinone <=> Orotate + Hydroquinone (R01868, EC 1.3.5.2). Catalysed by dihydroorotate dehydrogenase: 115221482.
(5) Orotate + 5-Phospho-alpha-D-ribose 1-diphosphate <=> Orotidine 5'-phosphate. Orotidine 5'-phosphate + Diphosphate <=> Orotate + 5-Phospho-alpha-D-ribose 1-diphosphate (R01870, EC 2.4.2.10). Catalysed by uridine monophosphate synthetase: 115211853.
(6) Orotidine 5'-phosphate => UMP. Orotidine 5'-phosphate <=> UMP + CO2 (R00965, EC 4.1.1.23). Catalysed by uridine monophosphate synthetase: 115211853.

Pyrimidine deoxyribonucleotide biosynthesis, UDP => dTTP (module M00938, partly present)
(1) UDP => dUDP. Reaction R02018 (115213935, 115210348), as in step 7 of module M00053.
(2) dUDP <=> dUTP. Reaction R02331 (115209789, 115216739, 115224833, 115225886, 115222078), as in step 8 of module M00053.
(3) dUTP => dUMP. dUTP + H2O <=> dUMP + Diphosphate (R02100, EC 3.6.1.23). Catalysed by dUTP diphosphatase: 115219714.
(4) dUMP => dTMP. Reaction R02101 or R06613. No gene is listed for this step.
(5) dTMP => dTDP. ATP + dTMP <=> ADP + dTDP (R02094, EC 2.7.4.9). Catalysed by dTMP kinase: 115222511, 115224417.
(6) dTDP <=> dTTP. ATP + dTDP <=> ADP + dTTP (R02093, EC 2.7.4.6). Catalysed by nucleoside-diphosphate kinase: 115209789, 115216739, 115224833, 115225886; adenylate/nucleoside-diphosphate kinase: 115222078.

Further reactions
- UMP => Uridine. UMP + H2O <=> Uridine + Orthophosphate (R00963, EC 3.1.3.5). Catalysed by 5'-nucleotidase: 115214168, 115214895, 115223265, 115223288; 5'-nucleotidase: 115215794.
- Uridine => UMP. ATP + Uridine <=> ADP + UMP (R00964, EC 2.7.1.48). Catalysed by uridine kinase: 115212259, 115218342.
- Uracil <=> Pseudouridine 5'-phosphate. Uracil + D-Ribose 5-phosphate <=> Pseudouridine 5'-phosphate + H2O (R01055, EC 4.2.1.70). Catalysed by pseudouridylate synthase / pseudouridine kinase: 115210693.
- Uridine => UMP. UTP + Uridine <=> UDP + UMP (R00967). Catalysed by uridine kinase: 115212259, 115218342.
- Uridine => UMP. GTP + Uridine <=> GDP + UMP (R00968, EC 2.7.1.48). Catalysed by uridine kinase: 115212259, 115218342.
- Uridine => UMP. ITP + Uridine <=> IDP + UMP (R00970). Catalysed by uridine kinase: 115212259, 115218342.
- Uridine <=> Uracil. Uridine + Orthophosphate <=> Uracil + alpha-D-Ribose 1-phosphate (R01876, EC 2.4.2.3). Catalysed by uridine phosphorylase: 115220972.
- Uridine => UMP. dGTP + Uridine <=> dGDP + UMP (R01880). Catalysed by uridine kinase: 115212259, 115218342.
- Uridine => UMP. dTTP + Uridine <=> dTDP + UMP (R02097). Catalysed by uridine kinase: 115212259, 115218342.
- Uridine => UMP. dCTP + Uridine <=> dCDP + UMP (R02327). Catalysed by uridine kinase: 115212259, 115218342.
- Uridine => UMP. dUTP + Uridine <=> dUDP + UMP (R02332). Catalysed by uridine kinase: 115212259, 115218342.
- UDP => UMP. UDP + H2O <=> UMP + Orthophosphate (R00155, EC 3.6.1.5, 3.6.1.6). Catalysed by apyrase: 115229858; ectonucleoside triphosphate diphosphohydrolase 5/6: 115217554; soluble calcium-activated nucleotidase 1: 115211659; ectonucleoside triphosphate diphosphohydrolase 4: 115218930.
- dUMP => dUDP. ATP + dUMP <=> ADP + dUDP (R02098, EC 2.7.4.9). Catalysed by dTMP kinase: 115222511, 115224417.
- dUMP => Deoxyuridine. dUMP + H2O <=> Deoxyuridine + Orthophosphate (R02102, EC 3.1.3.5, 3.1.3.89). Catalysed by 5'-nucleotidase: 115214168, 115214895, 115223265, 115223288; 5'-deoxynucleotidase: 115209730; 5'-nucleotidase: 115215794.
- Deoxyuridine => dUMP. ATP + Deoxyuridine <=> ADP + dUMP (R02099, EC 2.7.1.21). Catalysed by thymidine kinase: 115212333, 115213232, 115232498.
- Deoxyuridine <=> Uracil. Deoxyuridine + Orthophosphate <=> Uracil + 2-Deoxy-D-ribose 1-phosphate (R02484, EC 2.4.2.3, 2.4.2.4). Catalysed by uridine phosphorylase: 115220972; thymidine phosphorylase: 115229996.
- dTMP => Thymidine. dTMP + H2O <=> Thymidine + Orthophosphate (R01569, EC 3.1.3.5, 3.1.3.89). Catalysed by 5'-nucleotidase: 115214168, 115214895, 115223265, 115223288; 5'-deoxynucleotidase: 115209730; 5'-nucleotidase: 115215794.
- Thymidine => dTMP. ATP + Thymidine <=> ADP + dTMP (R01567, EC 2.7.1.21). Catalysed by thymidine kinase: 115212333, 115213232, 115232498.
- Thymidine <=> Thymine + 2-Deoxy-D-ribose 1-phosphate. Thymidine + Orthophosphate <=> Thymine + 2-Deoxy-D-ribose 1-phosphate (R01570, EC 2.4.2.4). Catalysed by thymidine phosphorylase: 115229996.
- dTDP => dTMP. dTDP + H2O <=> dTMP + Orthophosphate (R02092, EC 3.6.1.5). Catalysed by apyrase: 115229858.
- dTTP => dTDP. dTTP + H2O <=> dTDP + Orthophosphate (R02095, EC 3.6.1.5). Catalysed by apyrase: 115229858.
- UTP => UDP. UTP + H2O <=> UDP + Orthophosphate (R00159, EC 3.6.1.5). Catalysed by apyrase: 115229858.
- Cytidine => CMP. ATP + Cytidine <=> ADP + CMP (R00513, EC 2.7.1.48). Catalysed by uridine kinase: 115212259, 115218342.
- CMP => Cytidine. CMP + H2O <=> Cytidine + Orthophosphate (R00511, EC 3.1.3.5, 3.1.3.91). Catalysed by 5'-nucleotidase: 115214168, 115214895, 115223265, 115223288; 5'-nucleotidase: 115215794; 7-methylguanosine nucleotidase: 115229806.
- Cytidine => CMP. UTP + Cytidine <=> UDP + CMP (R00516). Catalysed by uridine kinase: 115212259, 115218342.
- CMP <=> CDP. ATP + CMP <=> ADP + CDP (R00512, EC 2.7.4.14). Catalysed by UMP-CMP kinase: 115218553.
- CDP => CMP. CDP + H2O <=> CMP + Orthophosphate (R00514, EC 3.6.1.5). Catalysed by apyrase: 115229858.
- dCTP => dCMP. dCTP + H2O <=> dCMP + Diphosphate (R01668, EC 3.6.1.12). Catalysed by dCTP diphosphatase: 115226079, 115226080.
- dCMP => dUMP. dCMP + H2O <=> dUMP + Ammonia (R01663, EC 3.5.4.12). Catalysed by dCMP deaminase: 115211933, 115213032, 115213328, 115214920, 115216699, 115216708, 115228725.
- dCMP => Deoxycytidine. dCMP + H2O <=> Deoxycytidine + Orthophosphate (R01664, EC 3.1.3.5, 3.1.3.89). Catalysed by 5'-nucleotidase: 115214168, 115214895, 115223265, 115223288; 5'-deoxynucleotidase: 115209730; 5'-nucleotidase: 115215794.
- dCMP <=> dCDP. ATP + dCMP <=> ADP + dCDP (R01665, EC 2.7.4.14). Catalysed by UMP-CMP kinase: 115218553.
- 2'-Deoxy-5-hydroxymethylcytidine-5'-diphosphate => 2'-Deoxy-5-hydroxymethylcytidine-5'-triphosphate. 2'-Deoxy-5-hydroxymethylcytidine-5'-diphosphate + ATP <=> 2'-Deoxy-5-hydroxymethylcytidine-5'-triphosphate + ADP (R00139, EC 2.7.4.6). Catalysed by nucleoside-diphosphate kinase: 115209789, 115216739, 115224833, 115225886.
- Deoxycytidine => Deoxyuridine. Deoxycytidine + H2O <=> Deoxyuridine + Ammonia (R02485, EC 3.5.4.5). Catalysed by cytidine deaminase: 115218070.
- Cytidine => CMP. GTP + Cytidine <=> GDP + CMP (R00517, EC 2.7.1.48). Catalysed by uridine kinase: 115212259, 115218342.
- Cytidine => CMP. dATP + Cytidine <=> dADP + CMP (R01548). Catalysed by uridine kinase: 115212259, 115218342.
- Cytidine => Uridine. Cytidine + H2O <=> Uridine + Ammonia (R01878, EC 3.5.4.5). Catalysed by cytidine deaminase: 115218070.
- Cytidine => CMP. dGTP + Cytidine <=> dGDP + CMP (R02091). Catalysed by uridine kinase: 115212259, 115218342.
- Cytidine => CMP. dCTP + Cytidine <=> dCDP + CMP (R02371). Catalysed by uridine kinase: 115212259, 115218342.
- Cytidine => CMP. dUTP + Cytidine <=> dUDP + CMP (R02372). Catalysed by uridine kinase: 115212259, 115218342.
- CTP => CDP. CTP + H2O <=> CDP + Orthophosphate (R00569, EC 3.6.1.5). Catalysed by apyrase: 115229858.
- P1,P4-Bis(5'-uridyl) tetraphosphate => UTP. P1,P4-Bis(5'-uridyl) tetraphosphate + H2O <=> UTP + UMP (R00969, EC 3.6.1.17). Catalysed by bis(5'-nucleosidyl)-tetraphosphatase: 115223230.
- Pseudouridine => Pseudouridine 5'-phosphate. ATP + Pseudouridine <=> ADP + Pseudouridine 5'-phosphate (R03315, EC 2.7.1.83). Catalysed by pseudouridylate synthase / pseudouridine kinase: 115210693.

Modules complete in this genome
- Pyrimidine degradation, uracil => beta-alanine, thymine => 3-aminoisobutanoate (M00046)
- Pyrimidine ribonucleotide biosynthesis, UMP => UDP/UTP,CDP/CTP (M00052)
- Deoxyribonucleotide biosynthesis, ADP/GDP/CDP/UDP => dATP/dGTP/dCTP/dUTP (M00053)
